One subsystem of EMBL GEMs Streptococcus merionis DSM 19192, a genome-scale metabolic model of Streptococcus merionis DSM 19192: 7 reactions and 3 genes.
The model file names no subsystems; reactions are grouped by the subsystem or pathway that their identifiers have in BiGG, VMH, KEGG or MetaCyc, so a group may be only a fragment of its pathway.

reaction | equation | compartment | EC | gene rule | PMID
Deoxycytidine kinase | ATP + Deoxycytidine -> ADP + DCMP + H+ | cytosol | 2.7.1.145, 2.7.1.213, 2.7.1.74 | WP_018373064.1 | -
NAD kinase  GTP | GTP + Nicotinamide adenine dinucleotide -> GDP + H+ + Nicotinamide adenine dinucleotide phosphate | cytosol | 2.7.1.23 | WP_018372706.1 | -
NAD kinase  dATP | DATP + Nicotinamide adenine dinucleotide -> DADP + H+ + Nicotinamide adenine dinucleotide phosphate | cytosol | 2.7.1.23 | WP_018372706.1 | -
NAD kinase  dGTP | DGTP + Nicotinamide adenine dinucleotide -> DGDP + H+ + Nicotinamide adenine dinucleotide phosphate | cytosol | 2.7.1.23 | WP_018372706.1 | -
NAD kinase  dCTP | DCTP + Nicotinamide adenine dinucleotide -> DCDP + H+ + Nicotinamide adenine dinucleotide phosphate | cytosol | 2.7.1.23 | WP_018372706.1 | -
NAD kinase  dTTP | DTTP + Nicotinamide adenine dinucleotide -> DTDP + H+ + Nicotinamide adenine dinucleotide phosphate | cytosol | 2.7.1.23 | WP_018372706.1 | -
Phosphoribosylaminoimidazole synthetase | ATP + 2-(Formamido)-N1-(5-phospho-D-ribosyl)acetamidine -> ADP + 5-amino-1-(5-phospho-D-ribosyl)imidazole + H+ + Phosphate | cytosol | 6.3.3.1 | WP_018374716.1 | -

Genes: WP_018373064.1, WP_018372706.1, WP_018374716.1

Subsystem: Nucleotides and nucleic acids